EMBL GEMs Lutispora thermophila DSM 19022: Transport, Inner Membrane
Organism: Lutispora thermophila DSM 19022
94 reactions and 34 genes.
The model file names no subsystems; reactions are grouped by the subsystem or pathway that their identifiers have in BiGG, VMH, KEGG or MetaCyc, so a group may be only a fragment of its pathway.

1. 1,2 diacylglycerol transport via flipping (periplasm to cytoplasm, n-C12:0) (12DGR120tipp)
   1,2-Diacyl-sn-glycerol (didodecanoyl, n-C12:0) [periplasm] -> 1,2-Diacyl-sn-glycerol (didodecanoyl, n-C12:0) [cytosol]

2. 1,2 diacylglycerol transport via flipping (periplasm to cytoplasm, n-C14:0) (12DGR140tipp)
   1,2-Diacyl-sn-glycerol (ditetradecanoyl, n-C14:0) [periplasm] -> 1,2-Diacyl-sn-glycerol (ditetradecanoyl, n-C14:0) [cytosol]

3. 1,2 diacylglycerol transport via flipping (periplasm to cytoplasm, n-C14:1) (12DGR141tipp)
   1,2-Diacyl-sn-glycerol (ditetradec-7-enoyl, n-C14:1) [periplasm] -> 1,2-Diacyl-sn-glycerol (ditetradec-7-enoyl, n-C14:1) [cytosol]

4. 1,2 diacylglycerol transport via flipping (periplasm to cytoplasm, n-C16:0) (12DGR160tipp)
   1,2-Diacyl-sn-glycerol (dihexadecanoyl, n-C16:0) [periplasm] -> 1,2-Diacyl-sn-glycerol (dihexadecanoyl, n-C16:0) [cytosol]

5. 1,2 diacylglycerol transport via flipping (periplasm to cytoplasm, n-C16:1) (12DGR161tipp)
   1,2-Diacyl-sn-glycerol (dihexadec-9-enoyl, n-C16:1) [periplasm] -> 1,2-Diacyl-sn-glycerol (dihexadec-9-enoyl, n-C16:1) [cytosol]

6. 1,2 diacylglycerol transport via flipping (periplasm to cytoplasm, n-C18:0) (12DGR180tipp)
   1,2-Diacyl-sn-glycerol (dioctadecanoyl, n-C18:0) [periplasm] -> 1,2-Diacyl-sn-glycerol (dioctadecanoyl, n-C18:0) [cytosol]

7. 1,2 diacylglycerol transport via flipping (periplasm to cytoplasm, n-C18:1) (12DGR181tipp)
   1,2-Diacyl-sn-glycerol (dioctadec-11-enoyl, n-C18:1) [periplasm] -> 1,2-Diacyl-sn-glycerol (dioctadec-11-enoyl, n-C18:1) [cytosol]

8. 2-Acyl-sn-glycero-3-phosphoethanolamine (n-C12:0) transporter via facilitated diffusion (periplasm) (2AGPE120tipp)
   2-Acyl-sn-glycero-3-phosphoethanolamine (n-C12:0) [periplasm] -> 2-Acyl-sn-glycero-3-phosphoethanolamine (n-C12:0) [cytosol]

9. 2-Acyl-sn-glycero-3-phosphoethanolamine (n-C14:1) transporter via facilitated diffusion (periplasm) (2AGPE141tipp)
   2-Acyl-sn-glycero-3-phosphoethanolamine (n-C14:1) [periplasm] -> 2-Acyl-sn-glycero-3-phosphoethanolamine (n-C14:1) [cytosol]

10. 2-Acyl-sn-glycero-3-phosphoethanolamine (n-C16:0) transporter via facilitated diffusion (periplasm) (2AGPE160tipp)
   2-Acyl-sn-glycero-3-phosphoethanolamine (n-C16:0) [periplasm] -> 2-Acyl-sn-glycero-3-phosphoethanolamine (n-C16:0) [cytosol]

11. 2-Acyl-sn-glycero-3-phosphoethanolamine (n-C16:1) transporter via facilitated diffusion (periplasm) (2AGPE161tipp)
   2-Acyl-sn-glycero-3-phosphoethanolamine (n-C16:1) [periplasm] -> 2-Acyl-sn-glycero-3-phosphoethanolamine (n-C16:1) [cytosol]

12. 2-Acyl-sn-glycero-3-phosphoethanolamine (n-C18:0) transporter via facilitated diffusion (periplasm) (2AGPE180tipp)
   2-Acyl-sn-glycero-3-phosphoethanolamine (n-C18:0) [periplasm] -> 2-Acyl-sn-glycero-3-phosphoethanolamine (n-C18:0) [cytosol]

13. 2-Acyl-sn-glycero-3-phosphoglycerol (n-C16:0) transporter via facilitated diffusion (periplasm) (2AGPG160tipp)
   2-Acyl-sn-glycero-3-phosphoglycerol (n-C16:0) [periplasm] -> 2-Acyl-sn-glycero-3-phosphoglycerol (n-C16:0) [cytosol]

14. 2-oxobutanoate transport out via proton symport (periplasm) (2OBUTt2ipp)
   2-Oxobutanoate [cytosol] + H+ [cytosol] -> H+ [periplasm] + 2-Oxobutanoate [periplasm]

15. 4 hydroxyphenylacetate transport in via proton symport periplasm (4HOXPACt2pp)
   H+ [periplasm] + 4-Hydroxyphenylacetate [periplasm] -> H+ [cytosol] + 4-Hydroxyphenylacetate [cytosol]
   Genes: WP_073025988.1

16. Acetoacetate transport via proton symport  (periplasm) (ACACt2pp)
   Acetoacetate [periplasm] + H+ [periplasm] <-> Acetoacetate [cytosol] + H+ [cytosol]
   Genes: WP_073027513.1

17. O-Acetyl-L-serine export via facilitated transport (ACSERtpp)
   O-Acetyl-L-serine [cytosol] -> O-Acetyl-L-serine [periplasm]
   Genes: WP_073023976.1 or WP_073025525.1

18. Na+/Acetate symport (periplasm) (ACt4pp)
   Acetate [periplasm] + Sodium [periplasm] <-> Acetate [cytosol] + Sodium [cytosol]

19. Adenine transport via proton symport (reversible) (periplasm) (ADEt2rpp)
   Adenine [periplasm] + H+ [periplasm] <-> Adenine [cytosol] + H+ [cytosol]
   Genes: WP_073026164.1

20. D-alanyl-D-alanine (DalaDala) transport via ABC system (periplasm) (ALAALAabcpp)
   ATP [cytosol] + H2O [cytosol] + D-Alanyl-D-alanine [periplasm] -> ADP [cytosol] + D-Alanyl-D-alanine [cytosol] + H+ [cytosol] + Phosphate [cytosol]
   Genes: (WP_073023891.1 and WP_073023893.1 and WP_073025377.1 and WP_073025378.1 and WP_073025379.1) or (WP_073025624.1 and WP_073025626.1 and WP_073026476.1 and WP_084524424.1 and WP_084524581.1) or (WP_073025626.1 and WP_073026476.1 and WP_073027716.1 and WP_084524424.1 and WP_084524581.1)

21. Arginine/agmatine antiport (periplasm) (ARGAGMt7pp)
   Agmatine [cytosol] + L-Arginine [periplasm] <-> L-Arginine [cytosol] + Agmatine [periplasm]

22. L-aspartate transport in via proton symport (periplasm) (ASPt2pp)
   L-Aspartate [periplasm] + H+ [periplasm] -> L-Aspartate [cytosol] + H+ [cytosol]
   Genes: WP_073024151.1

23. Butanol transport via proton symport (periplasm) (BTOHt2rpp)
   H+ [periplasm] + Butanol [periplasm] <-> H+ [cytosol] + Butanol [cytosol]

24. Butyrate transport via proton symport, reversible (periplasm) (BUTt2rpp)
   Butyrate (n-C4:0) [periplasm] + H+ [periplasm] <-> Butyrate (n-C4:0) [cytosol] + H+ [cytosol]
   Genes: WP_073027513.1

25. L-Cysteinylglycine (Cys-Gly) transport via ABC system (periplasm) (CGLYabcpp)
   ATP [cytosol] + H2O [cytosol] + Cys-Gly [periplasm] -> ADP [cytosol] + Cys-Gly [cytosol] + H+ [cytosol] + Phosphate [cytosol]
   Genes: (WP_073025624.1 and WP_073025626.1 and WP_073026476.1 and WP_084524424.1 and WP_084524581.1) or (WP_073025626.1 and WP_073026476.1 and WP_073027716.1 and WP_084524424.1 and WP_084524581.1)

26. CO2 transporter via diffusion (periplasm) (CO2tpp)
   CO2 [periplasm] <-> CO2 [cytosol]
   Genes: none (spontaneous)

27. Copper transport via ABC system (periplasm) (CUabcpp), EC 3.6.3.4
   ATP [cytosol] + H2O [cytosol] + Cu2+ [periplasm] -> ADP [cytosol] + Cu2+ [cytosol] + H+ [cytosol] + Phosphate [cytosol]
   Genes: WP_073028082.1 and WP_073028094.1 and WP_084524759.1

28. L-cysteine export via facilitated transport (CYStpp)
   L-Cysteine [cytosol] -> L-Cysteine [periplasm]
   Genes: WP_073023976.1 or WP_073025525.1

29. D-arabinose transport via proton symport (periplasm) (DARBt2rpp)
   H+ [periplasm] + D Arabinose [periplasm] -> H+ [cytosol] + D Arabinose [cytosol]

30. Ethanol reversible transport via diffusion (periplasm) (ETOHtrpp)
   Ethanol [periplasm] <-> Ethanol [cytosol]
   Genes: none (spontaneous)

31. Fatty-acid--CoA ligase (isovalerate transport via vectoral Co-A coupling) (FACOAL50It2pp)
   ATP [cytosol] + Coenzyme A [cytosol] + H+ [periplasm] + 3-Methylbutanoic acid [periplasm] -> AMP [cytosol] + H+ [cytosol] + Diphosphate [cytosol] + Isovaleryl-CoA [cytosol]

32. Formaldehyde transport via diffusion (periplasm) (FALDtpp)
   Formaldehyde [periplasm] <-> Formaldehyde [cytosol]
   Genes: none (spontaneous)

33. Iron (II) transport via ABC system (GTP) (periplasm) (FE2Gabcpp)
   GTP [cytosol] + H2O [cytosol] + Fe2+ [periplasm] -> Fe2+ [cytosol] + GDP [cytosol] + H+ [cytosol] + Phosphate [cytosol]
   Genes: WP_073026142.1

34. Iron (III) transport via ABC system (GTP) (periplasm) (FE3Gabcpp)
   GTP [cytosol] + H2O [cytosol] + Fe3+ [periplasm] -> Fe3+ [cytosol] + GDP [cytosol] + H+ [cytosol] + Phosphate [cytosol]
   Genes: WP_073026142.1

35. Enterochelin transport2 via ABC system periplasm (FEENTER2tpp)
   ATP [cytosol] + Enterochelin [cytosol] + H2O [cytosol] -> ADP [cytosol] + H+ [cytosol] + Phosphate [cytosol] + Enterochelin [periplasm]
   Genes: WP_073027847.1

36. D-glucuronate transport via proton symport, reversible (periplasm) (GLCURt2rpp)
   D-Glucuronate [periplasm] + H+ [periplasm] <-> D-Glucuronate [cytosol] + H+ [cytosol]

37. L-glutamate transport via proton symport, reversible (periplasm) (GLUt2rpp)
   L-Glutamate [periplasm] + H+ [periplasm] <-> L-Glutamate [cytosol] + H+ [cytosol]
   Genes: WP_073024151.1

38. Na+/glutamate symport (periplasm) (GLUt4pp)
   L-Glutamate [periplasm] + Sodium [periplasm] -> L-Glutamate [cytosol] + Sodium [cytosol]
   Genes: WP_073023396.1

39. Glycerol transport via channel (periplasm) (GLYCtpp)
   Glycerol [cytosol] <-> Glycerol [periplasm]
   Genes: none (spontaneous)

40. Guanine transport via diffusion (periplasm) (GUAtpp)
   Guanine [periplasm] <-> Guanine [cytosol]

41. H2O transport via diffusion (periplasm) (H2Otpp)
   H2O [periplasm] <-> H2O [cytosol]
   Genes: none (spontaneous)

42. Hydrogen transport diffusion (periplasm) (H2tpp)
   H2 [periplasm] <-> H2 [cytosol]
   Genes: none (spontaneous)

43. Hexanoate transport via proton symport, reversible (periplasm) (HEXt2rpp)
   H+ [periplasm] + Hexanoate (n-C6:0) [periplasm] <-> H+ [cytosol] + Hexanoate (n-C6:0) [cytosol]
   Genes: WP_073027513.1

44. Hypoxanthine transport (periplasm) (HYXNtpp)
   Hypoxanthine [periplasm] <-> Hypoxanthine [cytosol]

45. ICITt kt (ICITt_kt)
   H+ [periplasm] + Isocitrate [periplasm] <-> H+ [cytosol] + Isocitrate [cytosol]
   Genes: WP_073023647.1

46. L-isoleucine reversible transport via proton symport (periplasm) (ILEt2rpp)
   H+ [periplasm] + L-Isoleucine [periplasm] <-> H+ [cytosol] + L-Isoleucine [cytosol]

47. L-alanyl-L-glutamate transport in via proton symport (periplasm) (LALALGLUtpp)
   L-alanine-L-glutamate [periplasm] + H+ [periplasm] -> L-alanine-L-glutamate [cytosol] + H+ [cytosol]
   Genes: WP_073026594.1

48. Methanol reversible transport via diffusion (periplasm) (MEOHtrpp)
   Methanol [periplasm] <-> Methanol [cytosol]
   Genes: none (spontaneous)

49. Oxalate:Formate antiporter (periplasm) (OXFOt4pp)
   Formate [cytosol] + Oxalate [periplasm] <-> Oxalate [cytosol] + Formate [periplasm]

50. Phosphatidate transport via ABC system (n-C12:0, periplasm) (PA120abcpp)
   ATP [cytosol] + H2O [cytosol] + 1,2-didodecanoyl-sn-glycerol 3-phosphate [cytosol] -> ADP [cytosol] + H+ [cytosol] + Phosphate [cytosol] + 1,2-didodecanoyl-sn-glycerol 3-phosphate [periplasm]
   Genes: WP_073025208.1

51. Phosphatidate transport via ABC system (n-C14:0, periplasm) (PA140abcpp)
   ATP [cytosol] + H2O [cytosol] + 1,2-ditetradecanoyl-sn-glycerol 3-phosphate [cytosol] -> ADP [cytosol] + H+ [cytosol] + Phosphate [cytosol] + 1,2-ditetradecanoyl-sn-glycerol 3-phosphate [periplasm]
   Genes: WP_073025208.1

52. Phosphatidate transport via ABC system (n-C14:1, periplasm) (PA141abcpp)
   ATP [cytosol] + H2O [cytosol] + 1,2-ditetradec-7-enoyl-sn-glycerol 3-phosphate [cytosol] -> ADP [cytosol] + H+ [cytosol] + Phosphate [cytosol] + 1,2-ditetradec-7-enoyl-sn-glycerol 3-phosphate [periplasm]
   Genes: WP_073025208.1

53. Phosphatidate transport via ABC system (n-C16:1, periplasm) (PA161abcpp)
   ATP [cytosol] + H2O [cytosol] + 1,2-dihexadec-9-enoyl-sn-glycerol 3-phosphate [cytosol] -> ADP [cytosol] + H+ [cytosol] + Phosphate [cytosol] + 1,2-dihexadec-9-enoyl-sn-glycerol 3-phosphate [periplasm]
   Genes: WP_073025208.1

54. Phosphatidate transport via ABC system (n-C18:0, periplasm) (PA180abcpp)
   ATP [cytosol] + H2O [cytosol] + 1,2-dioctadecanoyl-sn-glycerol 3-phosphate [cytosol] -> ADP [cytosol] + H+ [cytosol] + Phosphate [cytosol] + 1,2-dioctadecanoyl-sn-glycerol 3-phosphate [periplasm]
   Genes: WP_073025208.1

55. Phosphatidate transport via ABC system (n-C18:1, periplasm) (PA181abcpp)
   ATP [cytosol] + H2O [cytosol] + 1,2-dioctadec-11-enoyl-sn-glycerol 3-phosphate [cytosol] -> ADP [cytosol] + H+ [cytosol] + Phosphate [cytosol] + 1,2-dioctadec-11-enoyl-sn-glycerol 3-phosphate [periplasm]
   Genes: WP_073025208.1

56. Phosphatidylethanolamine transport via ABC system (n-C12:0, periplasm) (PE120abcpp)
   ATP [cytosol] + H2O [cytosol] + Phosphatidylethanolamine (didodecanoyl, n-C12:0) [cytosol] -> ADP [cytosol] + H+ [cytosol] + Phosphate [cytosol] + Phosphatidylethanolamine (didodecanoyl, n-C12:0) [periplasm]
   Genes: WP_073025097.1 or WP_073025208.1

57. Phosphatidylethanolamine transport via ABC system (n-C14:0, periplasm) (PE140abcpp)
   ATP [cytosol] + H2O [cytosol] + Phosphatidylethanolamine (ditetradecanoyl, n-C14:0) [cytosol] -> ADP [cytosol] + H+ [cytosol] + Phosphate [cytosol] + Phosphatidylethanolamine (ditetradecanoyl, n-C14:0) [periplasm]
   Genes: WP_073025208.1

58. Phosphatidylethanolamine transport via ABC system (n-C14:1, periplasm) (PE141abcpp)
   ATP [cytosol] + H2O [cytosol] + Phosphatidylethanolamine (ditetradec-7-enoyl, n-C14:1) [cytosol] -> ADP [cytosol] + H+ [cytosol] + Phosphate [cytosol] + Phosphatidylethanolamine (ditetradec-7-enoyl, n-C14:1) [periplasm]
   Genes: WP_073025208.1

59. Phosphatidylethanolamine transport via ABC system (n-C16:0, periplasm) (PE160abcpp)
   ATP [cytosol] + H2O [cytosol] + Phosphatidylethanolamine (dihexadecanoyl, n-C16:0) [cytosol] -> ADP [cytosol] + H+ [cytosol] + Phosphate [cytosol] + Phosphatidylethanolamine (dihexadecanoyl, n-C16:0) [periplasm]
   Genes: WP_073025097.1 or WP_073025208.1

60. Phosphatidylethanolamine transport via ABC system (n-C16:1, periplasm) (PE161abcpp)
   ATP [cytosol] + H2O [cytosol] + Phosphatidylethanolamine (dihexadec-9enoyl, n-C16:1) [cytosol] -> ADP [cytosol] + H+ [cytosol] + Phosphate [cytosol] + Phosphatidylethanolamine (dihexadec-9enoyl, n-C16:1) [periplasm]
   Genes: WP_073025097.1 or WP_073025208.1

61. Phosphatidylethanolamine transport via ABC system (n-C18:0, periplasm) (PE180abcpp)
   ATP [cytosol] + H2O [cytosol] + Phosphatidylethanolamine (dioctadecanoyl, n-C18:0) [cytosol] -> ADP [cytosol] + H+ [cytosol] + Phosphate [cytosol] + Phosphatidylethanolamine (dioctadecanoyl, n-C18:0) [periplasm]
   Genes: WP_073025097.1 or WP_073025208.1

62. Phosphatidylethanolamine transport via ABC system (n-C18:1, periplasm) (PE181abcpp)
   ATP [cytosol] + H2O [cytosol] + Phosphatidylethanolamine (dioctadec-11-enoyl, n-C18:1) [cytosol] -> ADP [cytosol] + H+ [cytosol] + Phosphate [cytosol] + Phosphatidylethanolamine (dioctadec-11-enoyl, n-C18:1) [periplasm]
   Genes: WP_073025097.1 or WP_073025208.1

63. Phosphatidylglycerol transport via ABC system (n-C12:0, periplasm) (PG120abcpp)
   ATP [cytosol] + H2O [cytosol] + Phosphatidylglycerol (didodecanoyl, n-C12:0) [cytosol] -> ADP [cytosol] + H+ [cytosol] + Phosphate [cytosol] + Phosphatidylglycerol (didodecanoyl, n-C12:0) [periplasm]
   Genes: WP_073025208.1

64. Phosphatidylglycerol transport via ABC system (n-C14:0, periplasm) (PG140abcpp)
   ATP [cytosol] + H2O [cytosol] + Phosphatidylglycerol (ditetradecanoyl, n-C14:0) [cytosol] -> ADP [cytosol] + H+ [cytosol] + Phosphate [cytosol] + Phosphatidylglycerol (ditetradecanoyl, n-C14:0) [periplasm]
   Genes: WP_073025208.1

65. Phosphatidylglycerol transport via ABC system (n-C14:1, periplasm) (PG141abcpp)
   ATP [cytosol] + H2O [cytosol] + Phosphatidylglycerol (ditetradec-7-enoyl, n-C14:1) [cytosol] -> ADP [cytosol] + H+ [cytosol] + Phosphate [cytosol] + Phosphatidylglycerol (ditetradec-7-enoyl, n-C14:1) [periplasm]
   Genes: WP_073025208.1

66. Phosphatidylglycerol transport via ABC system (n-C16:0, periplasm) (PG160abcpp)
   ATP [cytosol] + H2O [cytosol] + Phosphatidylglycerol (dihexadecanoyl, n-C16:0) [cytosol] -> ADP [cytosol] + H+ [cytosol] + Phosphate [cytosol] + Phosphatidylglycerol (dihexadecanoyl, n-C16:0) [periplasm]
   Genes: WP_073025208.1

67. Phosphatidylglycerol transport via ABC system (n-C16:1, periplasm) (PG161abcpp)
   ATP [cytosol] + H2O [cytosol] + Phosphatidylglycerol (dihexadec-9-enoyl, n-C16:1) [cytosol] -> ADP [cytosol] + H+ [cytosol] + Phosphate [cytosol] + Phosphatidylglycerol (dihexadec-9-enoyl, n-C16:1) [periplasm]
   Genes: WP_073025208.1

68. Phosphatidylglycerol transport via ABC system (n-C18:0, periplasm) (PG180abcpp)
   ATP [cytosol] + H2O [cytosol] + Phosphatidylglycerol (dioctadecanoyl, n-C18:0) [cytosol] -> ADP [cytosol] + H+ [cytosol] + Phosphate [cytosol] + Phosphatidylglycerol (dioctadecanoyl, n-C18:0) [periplasm]
   Genes: WP_073025208.1

69. Phosphatidylglycerol transport via ABC system (n-C18:1, periplasm) (PG181abcpp)
   ATP [cytosol] + H2O [cytosol] + Phosphatidylglycerol (dioctadec-11-enoyl, n-C18:1) [cytosol] -> ADP [cytosol] + H+ [cytosol] + Phosphate [cytosol] + Phosphatidylglycerol (dioctadec-11-enoyl, n-C18:1) [periplasm]
   Genes: WP_073025208.1

70. Phosphatidylglycerophosphate transport via ABC system (n-C12:0, periplasm) (PGP120abcpp)
   ATP [cytosol] + H2O [cytosol] + Phosphatidylglycerophosphate (didodecanoyl, n-C12:0) [cytosol] -> ADP [cytosol] + H+ [cytosol] + Phosphate [cytosol] + Phosphatidylglycerophosphate (didodecanoyl, n-C12:0) [periplasm]
   Genes: WP_073025097.1 or WP_073025208.1

71. Phosphatidylglycerophosphate transport via ABC system (n-C14:0, periplasm) (PGP140abcpp)
   ATP [cytosol] + H2O [cytosol] + Phosphatidylglycerophosphate (ditetradecanoyl, n-C14:0) [cytosol] -> ADP [cytosol] + H+ [cytosol] + Phosphate [cytosol] + Phosphatidylglycerophosphate (ditetradecanoyl, n-C14:0) [periplasm]
   Genes: WP_073025208.1

72. Phosphatidylglycerophosphate transport via ABC system (n-C14:1, periplasm) (PGP141abcpp)
   ATP [cytosol] + H2O [cytosol] + Phosphatidylglycerophosphate (ditetradec-7-enoyl, n-C14:1) [cytosol] -> ADP [cytosol] + H+ [cytosol] + Phosphate [cytosol] + Phosphatidylglycerophosphate (ditetradec-7-enoyl, n-C14:1) [periplasm]
   Genes: WP_073025208.1

73. Phosphatidylglycerophosphate transport via ABC system (n-C16:0, periplasm) (PGP160abcpp)
   ATP [cytosol] + H2O [cytosol] + Phosphatidylglycerophosphate (dihexadecanoyl, n-C16:0) [cytosol] -> ADP [cytosol] + H+ [cytosol] + Phosphate [cytosol] + Phosphatidylglycerophosphate (dihexadecanoyl, n-C16:0) [periplasm]
   Genes: WP_073025097.1 or WP_073025208.1

74. Phosphatidylglycerophosphate transport via ABC system (n-C16:1, periplasm) (PGP161abcpp)
   ATP [cytosol] + H2O [cytosol] + Phosphatidylglycerophosphate (dihexadec-9-enoyl, n-C16:1) [cytosol] -> ADP [cytosol] + H+ [cytosol] + Phosphate [cytosol] + Phosphatidylglycerophosphate (dihexadec-9-enoyl, n-C16:1) [periplasm]
   Genes: WP_073025097.1 or WP_073025208.1

75. Phosphatidylglycerophosphate transport via ABC system (n-C18:0, periplasm) (PGP180abcpp)
   ATP [cytosol] + H2O [cytosol] + Phosphatidylglycerophosphate (dioctadecanoyl, n-C18:0) [cytosol] -> ADP [cytosol] + H+ [cytosol] + Phosphate [cytosol] + Phosphatidylglycerophosphate (dioctadecanoyl, n-C18:0) [periplasm]
   Genes: WP_073025097.1 or WP_073025208.1

76. Phosphatidylglycerophosphate transport via ABC system (n-C18:1, periplasm) (PGP181abcpp)
   ATP [cytosol] + H2O [cytosol] + Phosphatidylglycerophosphate (dioctadec-11-enoyl, n-C18:1) [cytosol] -> ADP [cytosol] + H+ [cytosol] + Phosphate [cytosol] + Phosphatidylglycerophosphate (dioctadec-11-enoyl, n-C18:1) [periplasm]
   Genes: WP_073025097.1 or WP_073025208.1

77. Phosphate transport in via three Na+ symporter (periplasm) (PIt7ipp)
   3 Sodium [periplasm] + Phosphate [periplasm] -> 3 Sodium [cytosol] + Phosphate [cytosol]
   Genes: WP_084524293.1

78. Inorganic diphosphatase (one proton translocation) (periplasm) (PPA_1pp), EC 3.6.1.1
   H2O [cytosol] + Diphosphate [cytosol] -> 2 Phosphate [cytosol] + H+ [periplasm]
   Genes: WP_073026688.1

79. Na+/Propionate symporter (periplasm) (PPAt4pp)
   Sodium [periplasm] + Propionate (n-C3:0) [periplasm] -> Sodium [cytosol] + Propionate (n-C3:0) [cytosol]
   Genes: WP_073026621.1

80. L-Prolinylglycine (Pro-Gly) transport via ABC system (periplasm) (PROGLYabcpp)
   ATP [cytosol] + H2O [cytosol] + L-Prolinylglycine [periplasm] -> ADP [cytosol] + H+ [cytosol] + Phosphate [cytosol] + L-Prolinylglycine [cytosol]
   Genes: (WP_073025624.1 and WP_073025626.1 and WP_073026476.1 and WP_084524424.1 and WP_084524581.1) or (WP_073025626.1 and WP_073026476.1 and WP_073027716.1 and WP_084524424.1 and WP_084524581.1)

81. Na+/Proline-L symporter (periplasm) (PROt4pp)
   Sodium [periplasm] + L-Proline [periplasm] -> Sodium [cytosol] + L-Proline [cytosol]
   Genes: WP_073026621.1

82. Putrescine transport via ABC system (periplasm) (PTRCabcpp), EC 3.6.3.31
   ATP [cytosol] + H2O [cytosol] + Putrescine [periplasm] -> ADP [cytosol] + H+ [cytosol] + Phosphate [cytosol] + Putrescine [cytosol]
   Genes: WP_073025991.1

83. Putrescine/ornithine antiporter (periplasm) (PTRCORNt7pp)
   Ornithine [cytosol] + Putrescine [periplasm] <-> Putrescine [cytosol] + Ornithine [periplasm]

84. Pyruvate reversible transport via proton symport (periplasm) (PYRt2rpp)
   H+ [periplasm] + Pyruvate [periplasm] <-> H+ [cytosol] + Pyruvate [cytosol]

85. Quinate transport (periplasm) (QUIN2tpp)
   Quinate [periplasm] <-> Quinate [cytosol]

86. Salmochelin S4 transport via ABC system periplasm (SALCHS4abcpp)
   ATP [cytosol] + H2O [cytosol] + Salmochelin-S4 [cytosol] -> ADP [cytosol] + H+ [cytosol] + Phosphate [cytosol] + Salmochelin-S4 [periplasm]
   Genes: WP_073027847.1

87. L-serine via sodium symport (periplasm) (SERt4pp)
   Sodium [periplasm] + L-Serine [periplasm] -> Sodium [cytosol] + L-Serine [cytosol]
   Genes: WP_073026767.1

88. L-threonine  via sodium symport (periplasm) (THRt4pp)
   Sodium [periplasm] + L-Threonine [periplasm] -> Sodium [cytosol] + L-Threonine [cytosol]
   Genes: WP_073026767.1

89. Toluene transport via diffusion (TOLtpp)
   Toluene [periplasm] <-> Toluene [cytosol]

90. L-valine reversible transport via proton symport (periplasm) (VALt2rpp)
   H+ [periplasm] + L-Valine [periplasm] <-> H+ [cytosol] + L-Valine [cytosol]

91. Citrate transport out via proton antiport (periplasm) (CITt3pp)
   Citrate [cytosol] + H+ [periplasm] -> H+ [cytosol] + Citrate [periplasm]

92. CITt kt (CITt_kt)
   Citrate [periplasm] + H+ [periplasm] -> Citrate [cytosol] + H+ [cytosol]
   Genes: WP_073023647.1

93. Glutathione export via ABC system (cytoplasm to periplasm) (GTHRDabc2pp)
   ATP [cytosol] + Reduced glutathione [cytosol] + H2O [cytosol] -> ADP [cytosol] + H+ [cytosol] + Phosphate [cytosol] + Reduced glutathione [periplasm]

94. Reduced glutathione via ABC system (periplasm) (GTHRDabcpp)
   ATP [cytosol] + H2O [cytosol] + Reduced glutathione [periplasm] -> ADP [cytosol] + Reduced glutathione [cytosol] + H+ [cytosol] + Phosphate [cytosol]
   Genes: (WP_073025377.1 and WP_073025626.1 and WP_073025715.1 and WP_084524399.1) or (WP_073025626.1 and WP_073025715.1 and WP_084524399.1 and WP_084524424.1)